L-proline biosynthesis in Salinicoccus hispanicus

Class: Amino-acid biosynthesis. Proteins placed by automatic annotation (unreviewed entries).

Sub-pathway: L-glutamate 5-semialdehyde from L-glutamate
Step 1 of 2: glutamate 5-kinase (EC 2.7.2.11). Genes: proB (GQ671_12690, A0A6N8U227)
  L-glutamate + ATP = L-glutamyl 5-phosphate + ADP [RHEA:14877]
Step 2 of 2: glutamate-5-semialdehyde dehydrogenase (EC 1.2.1.41). Genes: proA (GQ671_12685, A0A6N8U2Y9)
  L-glutamate 5-semialdehyde + phosphate + NADP(+) = L-glutamyl 5-phosphate + NADPH + H(+) [RHEA:19541]

Sub-pathway: L-glutamate 5-semialdehyde from L-ornithine
Step 1 of 1: ornithine aminotransferase (EC 2.6.1.13). Genes: rocD (GQ671_06055, A0A6N8U5F3)
  a 2-oxocarboxylate + L-ornithine = L-glutamate 5-semialdehyde + an L-alpha-amino acid [RHEA:13877]

Sub-pathway: L-proline from L-glutamate 5-semialdehyde
Step 1 of 1: pyrroline-5-carboxylate reductase (EC 1.5.1.2). Genes: proC (GQ671_11380, A0A6N8U0W8), proC (GQ671_10555, A0A6N8U1W0)
  L-proline + NAD(+) = (S)-1-pyrroline-5-carboxylate + NADH + 2 H(+) [RHEA:14105]
  L-proline + NADP(+) = (S)-1-pyrroline-5-carboxylate + NADPH + 2 H(+) [RHEA:14109]
